UMP biosynthesis via salvage pathway in Thermococcus camini

Class: Pyrimidine metabolism. Proteins placed by automatic annotation (unreviewed entries).

Sub-pathway: uracil from uridine (phosphorylase route)
Step 1 of 1: uridine phosphorylase (EC 2.4.2.3); pyrimidine-nucleoside phosphorylase (EC 2.4.2.2). Genes: udp (TIRI35C_0491, A0A7G2D914)
  uridine + phosphate = alpha-D-ribose 1-phosphate + uracil [RHEA:24388]

Sub-pathway: UMP from uracil
Step 1 of 1: uracil phosphoribosyltransferase (EC 2.4.2.9). Genes: upp (TIRI35C_0539, A0A7G2D587)
  UMP + diphosphate = 5-phospho-alpha-D-ribose 1-diphosphate + uracil [RHEA:13017]
